Protoporphyrin-IX biosynthesis in Streptomyces dioscori

Class: Porphyrin-containing compound metabolism. Proteins placed by automatic annotation (unreviewed entries).

Sub-pathway: 5-aminolevulinate from L-glutamyl-tRNA(Glu)
Step 1 of 2: glutamyl-tRNA reductase (EC 1.2.1.70). Genes: hemA (C6Y14_34485, A0A2P8PXI9)
  (S)-4-amino-5-oxopentanoate + tRNA(Glu) + NADP(+) = L-glutamyl-tRNA(Glu) + NADPH + H(+) [RHEA:12344]
Step 2 of 2: glutamate-1-semialdehyde 2,1-aminomutase (EC 5.4.3.8). Genes: hemL (C6Y14_34625, A0A2P8PXK2)
  (S)-4-amino-5-oxopentanoate = 5-aminolevulinate [RHEA:14265]

Sub-pathway: coproporphyrinogen-III from 5-aminolevulinate
Step 1 of 4: porphobilinogen synthase (EC 4.2.1.24). Genes: C6Y14_34500 (A0A2P8PXH8)
  2 5-aminolevulinate = porphobilinogen + 2 H2O + H(+) [RHEA:24064]
Step 4 of 4: uroporphyrinogen decarboxylase (EC 4.1.1.37). Genes: hemE (C6Y14_41605, A0A2P8PU71)
  uroporphyrinogen III + 4 H(+) = coproporphyrinogen III + 4 CO2 [RHEA:19865]
